# Retinol metabolism - Acropora muricata (staghorn coral)
KEGG pathway amua00830
Organism: Acropora muricata (staghorn coral) (Eukaryotes > Animals > other Eumetazoa > Cnidarians)
The steps and any description are KEGG's general ones. This genome's genes are matched to them by orthology.
Only part of this genome's gene assignments is listed here.
Class: Metabolism > Metabolism of cofactors and vitamins

Reactions:
- Retinyl ester => Retinol. Retinyl palmitate + H2O <=> Retinol + Hexadecanoic acid (R02368, EC 3.1.1.-). Catalysed by patatin-like phospholipase domain-containing protein 4: 136928350.
